Organism: Oryza sativa ssp. japonica
Source: MapMan bin assignment (PLAZA 5.0)

Genes assigned to this bin (11):
- DTE1 (dwarf and tiller-enhanced1)
- LOC107276042 (aquaporin NIP3-2-like)
- LOC107276345 (aquaporin NIP3-3-like)
- LOC107276403 (aquaporin NIP1-4)
- LOC4326119 (aquaporin NIP4-1-like)
- LOC4327074 (aquaporin NIP1-2)
- LOC4328814 (aquaporin NIP1-1-like)
- LOC4330713 (aquaporin NIP2-1-like)
- LOC4340558 (aquaporin NIP2-2-like)
- Os05g0205050
- OsNIP3

MapMan bin: Solute transport > channels > MIP family > Nodulin-26-like intrinsic protein (NIP)
Identifier: 24.3.1.1
Parent bin: Solute transport > channels > MIP family
